One subsystem of EMBL GEMs Pseudomonas hussainii JCM 19513, a genome-scale metabolic model of Pseudomonas hussainii JCM 19513: 3 reactions and 2 genes.
The model file names no subsystems; reactions are grouped by the subsystem or pathway that their identifiers have in BiGG, VMH, KEGG or MetaCyc, so a group may be only a fragment of its pathway.

- L-Homoserine + Nicotinamide adenine dinucleotide <-> L-Aspartate 4-semialdehyde + H+ + Nicotinamide adenine dinucleotide - reduced in the cytosol. HSDx (EC 1.1.1.3), encoded by WP_074865811.1.
- L-Allo-threonine -> Acetaldehyde + Glycine in the cytosol. L-allo-Threonine Aldolase (EC 4.1.2.5), encoded by WP_074869532.1.
- L-Threonine -> Acetaldehyde + Glycine in the cytosol. Threonine aldolase (EC 4.1.2.5), encoded by WP_074869532.1.

Genes: WP_074865811.1, WP_074869532.1

Subsystem: Glycine, serine, alanine, and threonine metabolism